Lelliottia_amnigena_S32_bc32_testmultiplegenomes (TheMEMOLab/SalmonMicrobialGenomeAtlas_SMGA): Transport, extracellular (part 2 of 3)
Organism: Lelliottia amnigena
201 reactions and 361 genes.

reaction | equation | compartment | EC | gene rule | PMID
Glycoaldehydye reversible transport | glycolaldehyde [extracellular space] <=> glycolaldehyde [cytosol] | several | - | - | -
D-gluconate transport via proton symport, reversible | D-gluconate [extracellular space] + H+ [extracellular space] <=> D-gluconate [cytosol] + H+ [cytosol] | several | - | Lelliottia_amnigena_S32_bc32__testmultiplegenomes.RAST.CDS.3104 | -
glucarate transport in via proton symport | D-glucarate(2-) [extracellular space] + H+ [extracellular space] <=> D-glucarate(2-) [cytosol] + H+ [cytosol] | several | - | Lelliottia_amnigena_S32_bc32__testmultiplegenomes.RAST.CDS.3429 or Lelliottia_amnigena_S32_bc32__testmultiplegenomes.RAST.CDS.3897 or Lelliottia_amnigena_S32_bc32__testmultiplegenomes.RAST.CDS.3430 | -
glucuronate transport in via proton symport | D-glucuronate [extracellular space] + H+ [extracellular space] <=> D-glucuronate [cytosol] + H+ [cytosol] | several | - | Lelliottia_amnigena_S32_bc32__testmultiplegenomes.RAST.CDS.3457 or Lelliottia_amnigena_S32_bc32__testmultiplegenomes.RAST.CDS.1006 | -
D-glucose transport via ABC system | ATP [cytosol] + D-glucose [extracellular space] + H2O [cytosol] => ADP [cytosol] + D-glucose [cytosol] + H+ [cytosol] + phosphate [cytosol] | several | 3.6.3.17 | Lelliottia_amnigena_S32_bc32__testmultiplegenomes.RAST.CDS.5432 | -
D-glucose transport via PEP:Pyr PTS | D-glucose [extracellular space] + Phosphoenolpyruvate [cytosol] => D-Glucose 6-phosphate [cytosol] + Pyruvate [cytosol] | several | - | (Lelliottia_amnigena_S32_bc32__testmultiplegenomes.RAST.CDS.4365 or Lelliottia_amnigena_S32_bc32__testmultiplegenomes.RAST.CDS.4364) or (Lelliottia_amnigena_S32_bc32__testmultiplegenomes.RAST.CDS.293 or Lelliottia_amnigena_S32_bc32__testmultiplegenomes.RAST.CDS.4279 or Lelliottia_amnigena_S32_bc32__testmultiplegenomes.RAST.CDS.292) or (Lelliottia_amnigena_S32_bc32__testmultiplegenomes.RAST.CDS.4363 or Lelliottia_amnigena_S32_bc32__testmultiplegenomes.RAST.CDS.4362) or (Lelliottia_amnigena_S32_bc32__testmultiplegenomes.RAST.CDS.1374 or Lelliottia_amnigena_S32_bc32__testmultiplegenomes.RAST.CDS.647 or Lelliottia_amnigena_S32_bc32__testmultiplegenomes.RAST.CDS.1373) or (Lelliottia_amnigena_S32_bc32__testmultiplegenomes.RAST.CDS.2341 or Lelliottia_amnigena_S32_bc32__testmultiplegenomes.RAST.CDS.4461 or Lelliottia_amnigena_S32_bc32__testmultiplegenomes.RAST.CDS.4462) or Lelliottia_amnigena_S32_bc32__testmultiplegenomes.RAST.CDS.4366 or (Lelliottia_amnigena_S32_bc32__testmultiplegenomes.RAST.CDS.1374 or Lelliottia_amnigena_S32_bc32__testmultiplegenomes.RAST.CDS.1373 or Lelliottia_amnigena_S32_bc32__testmultiplegenomes.RAST.CDS.647) or (Lelliottia_amnigena_S32_bc32__testmultiplegenomes.RAST.CDS.293 or Lelliottia_amnigena_S32_bc32__testmultiplegenomes.RAST.CDS.4279 or Lelliottia_amnigena_S32_bc32__testmultiplegenomes.RAST.CDS.292) | -
L-glutamine transport via ABC system | ATP [cytosol] + L-glutamine [extracellular space] + H2O [cytosol] => ADP [cytosol] + L-glutamine [cytosol] + H+ [cytosol] + phosphate [cytosol] | several | 3.6.3.21 | Lelliottia_amnigena_S32_bc32__testmultiplegenomes.RAST.CDS.1024 or Lelliottia_amnigena_S32_bc32__testmultiplegenomes.RAST.CDS.1022 or Lelliottia_amnigena_S32_bc32__testmultiplegenomes.RAST.CDS.1023 | -
L-glutamate transport via ABC system | ATP [cytosol] + L-glutamate [extracellular space] + H2O [cytosol] => ADP [cytosol] + L-glutamate [cytosol] + H+ [cytosol] + phosphate [cytosol] | several | 3.6.3.21 | Lelliottia_amnigena_S32_bc32__testmultiplegenomes.RAST.CDS.1172 or Lelliottia_amnigena_S32_bc32__testmultiplegenomes.RAST.CDS.1170 or Lelliottia_amnigena_S32_bc32__testmultiplegenomes.RAST.CDS.1171 or Lelliottia_amnigena_S32_bc32__testmultiplegenomes.RAST.CDS.1169 | -
L-glutamate transport via proton symport, reversible | L-glutamate [extracellular space] + H+ [extracellular space] <=> L-glutamate [cytosol] + H+ [cytosol] | several | - | Lelliottia_amnigena_S32_bc32__testmultiplegenomes.RAST.CDS.2224 or Lelliottia_amnigena_S32_bc32__testmultiplegenomes.RAST.CDS.2224 | -
Glycyl-L-asparagine transport via ABC system | ATP [cytosol] + Glycyl-L-asparagine [extracellular space] + H2O [cytosol] => ADP [cytosol] + Glycyl-L-asparagine [cytosol] + H+ [cytosol] + phosphate [cytosol] | several | - | Lelliottia_amnigena_S32_bc32__testmultiplegenomes.RAST.CDS.5808 or Lelliottia_amnigena_S32_bc32__testmultiplegenomes.RAST.CDS.5811 | -
Glycyl-L-aspartate transport via ABC system | ATP [cytosol] + Glycyl-L-aspartate [extracellular space] + H2O [cytosol] => ADP [cytosol] + Glycyl-L-aspartate [cytosol] + H+ [cytosol] + phosphate [cytosol] | several | - | Lelliottia_amnigena_S32_bc32__testmultiplegenomes.RAST.CDS.5808 or Lelliottia_amnigena_S32_bc32__testmultiplegenomes.RAST.CDS.5811 | -
Glycine betaine transport via ABC system | ATP [cytosol] + glycine betaine [extracellular space] + H2O [cytosol] => ADP [cytosol] + glycine betaine [cytosol] + H+ [cytosol] + phosphate [cytosol] | several | - | Lelliottia_amnigena_S32_bc32__testmultiplegenomes.RAST.CDS.4625 or Lelliottia_amnigena_S32_bc32__testmultiplegenomes.RAST.CDS.4624 or Lelliottia_amnigena_S32_bc32__testmultiplegenomes.RAST.CDS.4623 or (Lelliottia_amnigena_S32_bc32__testmultiplegenomes.RAST.CDS.4013 or Lelliottia_amnigena_S32_bc32__testmultiplegenomes.RAST.CDS.4012) or Lelliottia_amnigena_S32_bc32__testmultiplegenomes.RAST.CDS.4015 or Lelliottia_amnigena_S32_bc32__testmultiplegenomes.RAST.CDS.4014 or Lelliottia_amnigena_S32_bc32__testmultiplegenomes.RAST.CDS.4626 | -
Glycine betaine transport via proton symport, reversible | glycine betaine [extracellular space] + H+ [extracellular space] <=> glycine betaine [cytosol] + H+ [cytosol] | several | - | Lelliottia_amnigena_S32_bc32__testmultiplegenomes.RAST.CDS.2179 or Lelliottia_amnigena_S32_bc32__testmultiplegenomes.RAST.CDS.1848 | -
sn-Glycerol 3-phosphate transport via ABC system | ATP [cytosol] + Glycerol 3-phosphate [extracellular space] + H2O [cytosol] => ADP [cytosol] + Glycerol 3-phosphate [cytosol] + H+ [cytosol] + phosphate [cytosol] | several | 3.6.3.20 | Lelliottia_amnigena_S32_bc32__testmultiplegenomes.RAST.CDS.3065 or Lelliottia_amnigena_S32_bc32__testmultiplegenomes.RAST.CDS.3062 or Lelliottia_amnigena_S32_bc32__testmultiplegenomes.RAST.CDS.3064 or Lelliottia_amnigena_S32_bc32__testmultiplegenomes.RAST.CDS.3063 | -
glycerol-3-phosphate transport in via proton symport irreversible | Glycerol 3-phosphate [extracellular space] + H+ [extracellular space] => Glycerol 3-phosphate [cytosol] + H+ [cytosol] | several | - | Lelliottia_amnigena_S32_bc32__testmultiplegenomes.RAST.CDS.4514 or Lelliottia_amnigena_S32_bc32__testmultiplegenomes.RAST.CDS.4515 | -
Gly-Cys ABC transporter | ATP [cytosol] + Gly-Cys [extracellular space] + H2O [cytosol] => ADP [cytosol] + Gly-Cys [cytosol] + H+ [cytosol] + phosphate [cytosol] | several | - | Lelliottia_amnigena_S32_bc32__testmultiplegenomes.RAST.CDS.5251 or (Lelliottia_amnigena_S32_bc32__testmultiplegenomes.RAST.CDS.5808 or Lelliottia_amnigena_S32_bc32__testmultiplegenomes.RAST.CDS.5811) or Lelliottia_amnigena_S32_bc32__testmultiplegenomes.RAST.CDS.5252 | -
Glycerol Transport via Channel | Glycerol [cytosol] <=> Glycerol [extracellular space] | several | - | Lelliottia_amnigena_S32_bc32__testmultiplegenomes.RAST.CDS.2776 | -
Glycyl-L-glutamine transport via ABC system | ATP [cytosol] + Glycyl-L-glutamine [extracellular space] + H2O [cytosol] => ADP [cytosol] + Glycyl-L-glutamine [cytosol] + H+ [cytosol] + phosphate [cytosol] | several | - | Lelliottia_amnigena_S32_bc32__testmultiplegenomes.RAST.CDS.5811 or Lelliottia_amnigena_S32_bc32__testmultiplegenomes.RAST.CDS.5808 | -
Glycyl-L-glutamate transport via ABC system | ATP [cytosol] + Glycyl-L-glutamate [extracellular space] + H2O [cytosol] => ADP [cytosol] + Glycyl-L-glutamate [cytosol] + H+ [cytosol] + phosphate [cytosol] | several | - | Lelliottia_amnigena_S32_bc32__testmultiplegenomes.RAST.CDS.5811 or Lelliottia_amnigena_S32_bc32__testmultiplegenomes.RAST.CDS.5808 | -
Transport of Glycylleucine by the Apical Pept1 Amino Acid Transporters | Glycylleucine [extracellular space] + H+ [extracellular space] => Glycylleucine [cytosol] + H+ [cytosol] | several | - | Lelliottia_amnigena_S32_bc32__testmultiplegenomes.RAST.CDS.5808 or Lelliottia_amnigena_S32_bc32__testmultiplegenomes.RAST.CDS.5811 | -
Glycyl-L-methionine transport via ABC system | ATP [cytosol] + Glycyl-L-methionine [extracellular space] + H2O [cytosol] => ADP [cytosol] + Glycyl-L-methionine [cytosol] + H+ [cytosol] + phosphate [cytosol] | several | - | Lelliottia_amnigena_S32_bc32__testmultiplegenomes.RAST.CDS.5808 or Lelliottia_amnigena_S32_bc32__testmultiplegenomes.RAST.CDS.5811 | -
Glycyl-L-phenylalanine transport via ABC system | ATP [cytosol] + Glycylphenylalanine [extracellular space] + H2O [cytosol] => ADP [cytosol] + Glycylphenylalanine [cytosol] + H+ [cytosol] + phosphate [cytosol] | several | - | Lelliottia_amnigena_S32_bc32__testmultiplegenomes.RAST.CDS.5811 or Lelliottia_amnigena_S32_bc32__testmultiplegenomes.RAST.CDS.5808 | -
Glycyl-L-proline transport via ABC system | ATP [cytosol] + Glycylproline [extracellular space] + H2O [cytosol] => ADP [cytosol] + Glycylproline [cytosol] + H+ [cytosol] + phosphate [cytosol] | several | - | Lelliottia_amnigena_S32_bc32__testmultiplegenomes.RAST.CDS.5808 or Lelliottia_amnigena_S32_bc32__testmultiplegenomes.RAST.CDS.5811 | -
Glycyl-L-tyrosine transport via ABC system | ATP [cytosol] + Glycyl-L-tyrosine [extracellular space] + H2O [cytosol] => ADP [cytosol] + Glycyl-L-tyrosine [cytosol] + H+ [cytosol] + phosphate [cytosol] | several | - | Lelliottia_amnigena_S32_bc32__testmultiplegenomes.RAST.CDS.5811 or Lelliottia_amnigena_S32_bc32__testmultiplegenomes.RAST.CDS.5808 | -
Glycine Reversible Transport via Proton Symport | Glycine [extracellular space] + H+ [extracellular space] <=> Glycine [cytosol] + H+ [cytosol] | several | - | Lelliottia_amnigena_S32_bc32__testmultiplegenomes.RAST.CDS.1851 or Lelliottia_amnigena_S32_bc32__testmultiplegenomes.RAST.CDS.2097 | -
Guanosine Transport in via Proton Symport Reversible | Guanosine [extracellular space] + H+ [extracellular space] <=> Guanosine [cytosol] + H+ [cytosol] | several | - | Lelliottia_amnigena_S32_bc32__testmultiplegenomes.RAST.CDS.3696 or Lelliottia_amnigena_S32_bc32__testmultiplegenomes.RAST.CDS.3697 | -
Reduced glutathione import via ABC system | ATP [cytosol] + Reduced glutathione [extracellular space] + H2O [cytosol] => ADP [cytosol] + Reduced glutathione [cytosol] + H+ [cytosol] + phosphate [cytosol] | several | - | Lelliottia_amnigena_S32_bc32__testmultiplegenomes.RAST.CDS.993 or Lelliottia_amnigena_S32_bc32__testmultiplegenomes.RAST.CDS.992 or Lelliottia_amnigena_S32_bc32__testmultiplegenomes.RAST.CDS.995 or Lelliottia_amnigena_S32_bc32__testmultiplegenomes.RAST.CDS.994 | -
H2O Transport via Diffusion | H2O [extracellular space] <=> H2O [cytosol] | several | - | Lelliottia_amnigena_S32_bc32__testmultiplegenomes.RAST.CDS.940 | -
Hexadecanoate transport via proton symport | H+ [extracellular space] + Hexadecanoate (n-C16:0) [extracellular space] => H+ [cytosol] + Hexadecanoate (n-C16:0) [cytosol] | several | - | Lelliottia_amnigena_S32_bc32__testmultiplegenomes.RAST.CDS.4409 or Lelliottia_amnigena_S32_bc32__testmultiplegenomes.RAST.CDS.5717 or Lelliottia_amnigena_S32_bc32__testmultiplegenomes.RAST.CDS.5716 or Lelliottia_amnigena_S32_bc32__testmultiplegenomes.RAST.CDS.4408 | -
Heme transport via ABC system | ATP [cytosol] + H2O [cytosol] + Protoheme [extracellular space] => ADP [cytosol] + H+ [cytosol] + Protoheme [cytosol] + phosphate [cytosol] | several | 3.6.3.41 | - | -
hexanesulfonate transport via ABC system | ATP [cytosol] + H2O [cytosol] + hexanesulfonate [extracellular space] => ADP [cytosol] + H+ [cytosol] + hexanesulfonate [cytosol] + phosphate [cytosol] | several | - | (Lelliottia_amnigena_S32_bc32__testmultiplegenomes.RAST.CDS.851 or Lelliottia_amnigena_S32_bc32__testmultiplegenomes.RAST.CDS.852) or (Lelliottia_amnigena_S32_bc32__testmultiplegenomes.RAST.CDS.855 or Lelliottia_amnigena_S32_bc32__testmultiplegenomes.RAST.CDS.854) or Lelliottia_amnigena_S32_bc32__testmultiplegenomes.RAST.CDS.856 | -
Mercury (Hg+2) ABC transporter | ATP [cytosol] + H2O [cytosol] + Hg2+ [cytosol] => ADP [cytosol] + H+ [cytosol] + Hg2+ [extracellular space] + phosphate [cytosol] | several | - | Lelliottia_amnigena_S32_bc32__testmultiplegenomes.RAST.CDS.3041 or Lelliottia_amnigena_S32_bc32__testmultiplegenomes.RAST.CDS.3040 or Lelliottia_amnigena_S32_bc32__testmultiplegenomes.RAST.CDS.1410 or Lelliottia_amnigena_S32_bc32__testmultiplegenomes.RAST.CDS.1409 | -
L-histidine transport via ABC system | ATP [cytosol] + H2O [cytosol] + L-histidine [extracellular space] => ADP [cytosol] + H+ [cytosol] + L-histidine [cytosol] + phosphate [cytosol] | several | 3.6.3.21 | Lelliottia_amnigena_S32_bc32__testmultiplegenomes.RAST.CDS.4445 or Lelliottia_amnigena_S32_bc32__testmultiplegenomes.RAST.CDS.4449 or Lelliottia_amnigena_S32_bc32__testmultiplegenomes.RAST.CDS.4448 or (Lelliottia_amnigena_S32_bc32__testmultiplegenomes.RAST.CDS.4447 or Lelliottia_amnigena_S32_bc32__testmultiplegenomes.RAST.CDS.4446) or Lelliottia_amnigena_S32_bc32__testmultiplegenomes.RAST.CDS.4450 | -
Hypoxanthine transport irreversible | Hypoxanthine [extracellular space] => Hypoxanthine [cytosol] | several | - | Lelliottia_amnigena_S32_bc32__testmultiplegenomes.RAST.CDS.2233 or Lelliottia_amnigena_S32_bc32__testmultiplegenomes.RAST.CDS.2232 | -
Inosine Transport in via Proton Symport, Reversible | H+ [extracellular space] + Inosine [extracellular space] <=> H+ [cytosol] + Inosine [cytosol] | several | - | Lelliottia_amnigena_S32_bc32__testmultiplegenomes.RAST.CDS.3696 or Lelliottia_amnigena_S32_bc32__testmultiplegenomes.RAST.CDS.3697 | -
isethionate transport via ABC system | ATP [cytosol] + H2O [cytosol] + Isethionic acid [extracellular space] => ADP [cytosol] + H+ [cytosol] + Isethionic acid [cytosol] + phosphate [cytosol] | several | - | (Lelliottia_amnigena_S32_bc32__testmultiplegenomes.RAST.CDS.852 or Lelliottia_amnigena_S32_bc32__testmultiplegenomes.RAST.CDS.851) or (Lelliottia_amnigena_S32_bc32__testmultiplegenomes.RAST.CDS.854 or Lelliottia_amnigena_S32_bc32__testmultiplegenomes.RAST.CDS.855) or Lelliottia_amnigena_S32_bc32__testmultiplegenomes.RAST.CDS.856 | -
Lactose transport via proton symport | H+ [extracellular space] + Lactose [extracellular space] <=> H+ [cytosol] + Lactose [cytosol] | several | - | Lelliottia_amnigena_S32_bc32__testmultiplegenomes.RAST.CDS.2729 | -
L-leucine transport via ABC system | ATP [cytosol] + H2O [cytosol] + L-leucine [extracellular space] => ADP [cytosol] + H+ [cytosol] + L-leucine [cytosol] + phosphate [cytosol] | several | - | Lelliottia_amnigena_S32_bc32__testmultiplegenomes.RAST.CDS.3059 or Lelliottia_amnigena_S32_bc32__testmultiplegenomes.RAST.CDS.3060 or (Lelliottia_amnigena_S32_bc32__testmultiplegenomes.RAST.CDS.3053 or Lelliottia_amnigena_S32_bc32__testmultiplegenomes.RAST.CDS.3054) or (Lelliottia_amnigena_S32_bc32__testmultiplegenomes.RAST.CDS.5698 or Lelliottia_amnigena_S32_bc32__testmultiplegenomes.RAST.CDS.5686) or Lelliottia_amnigena_S32_bc32__testmultiplegenomes.RAST.CDS.3057 or Lelliottia_amnigena_S32_bc32__testmultiplegenomes.RAST.CDS.3058 or Lelliottia_amnigena_S32_bc32__testmultiplegenomes.RAST.CDS.3061 | -
L-Lactate Reversible Transport via Proton Symport | H+ [extracellular space] + L-lactate [extracellular space] <=> H+ [cytosol] + L-lactate [cytosol] | several | - | Lelliottia_amnigena_S32_bc32__testmultiplegenomes.RAST.CDS.2432 | -
maltohexaose transport via ABC system | ATP [cytosol] + H2O [cytosol] + Maltohexaose [extracellular space] => ADP [cytosol] + H+ [cytosol] + Maltohexaose [cytosol] + phosphate [cytosol] | several | - | Lelliottia_amnigena_S32_bc32__testmultiplegenomes.RAST.CDS.2271 or (Lelliottia_amnigena_S32_bc32__testmultiplegenomes.RAST.CDS.2273 or Lelliottia_amnigena_S32_bc32__testmultiplegenomes.RAST.CDS.2272) | -
Maltotriose transport via ABC system | ATP [cytosol] + H2O [cytosol] + maltotriose [extracellular space] => ADP [cytosol] + H+ [cytosol] + maltotriose [cytosol] + phosphate [cytosol] | several | 3.6.3 | Lelliottia_amnigena_S32_bc32__testmultiplegenomes.RAST.CDS.2271 or (Lelliottia_amnigena_S32_bc32__testmultiplegenomes.RAST.CDS.2273 or Lelliottia_amnigena_S32_bc32__testmultiplegenomes.RAST.CDS.2272) | -
maltose transport via ABC system | ATP [cytosol] + H2O [cytosol] + Maltose [extracellular space] => ADP [cytosol] + H+ [cytosol] + Maltose [cytosol] + phosphate [cytosol] | several | 3.6.3.19 | (Lelliottia_amnigena_S32_bc32__testmultiplegenomes.RAST.CDS.2274 or Lelliottia_amnigena_S32_bc32__testmultiplegenomes.RAST.CDS.2275) or (Lelliottia_amnigena_S32_bc32__testmultiplegenomes.RAST.CDS.3826 or Lelliottia_amnigena_S32_bc32__testmultiplegenomes.RAST.CDS.1569) or Lelliottia_amnigena_S32_bc32__testmultiplegenomes.RAST.CDS.2271 or Lelliottia_amnigena_S32_bc32__testmultiplegenomes.RAST.CDS.5432 or Lelliottia_amnigena_S32_bc32__testmultiplegenomes.RAST.CDS.2276 or (Lelliottia_amnigena_S32_bc32__testmultiplegenomes.RAST.CDS.1569 or Lelliottia_amnigena_S32_bc32__testmultiplegenomes.RAST.CDS.3827) or (Lelliottia_amnigena_S32_bc32__testmultiplegenomes.RAST.CDS.2272 or Lelliottia_amnigena_S32_bc32__testmultiplegenomes.RAST.CDS.2273) or Lelliottia_amnigena_S32_bc32__testmultiplegenomes.RAST.CDS.2277 | -
maltose transport via PEP:Pyr PTS | Maltose [extracellular space] + Phosphoenolpyruvate [cytosol] => Maltose 6-phosphate [cytosol] + Pyruvate [cytosol] | several | - | Lelliottia_amnigena_S32_bc32__testmultiplegenomes.RAST.CDS.2271 or (Lelliottia_amnigena_S32_bc32__testmultiplegenomes.RAST.CDS.4364 or Lelliottia_amnigena_S32_bc32__testmultiplegenomes.RAST.CDS.4365) or (Lelliottia_amnigena_S32_bc32__testmultiplegenomes.RAST.CDS.4279 or Lelliottia_amnigena_S32_bc32__testmultiplegenomes.RAST.CDS.292 or Lelliottia_amnigena_S32_bc32__testmultiplegenomes.RAST.CDS.293) or (Lelliottia_amnigena_S32_bc32__testmultiplegenomes.RAST.CDS.2590 or Lelliottia_amnigena_S32_bc32__testmultiplegenomes.RAST.CDS.2589) or (Lelliottia_amnigena_S32_bc32__testmultiplegenomes.RAST.CDS.2589 or Lelliottia_amnigena_S32_bc32__testmultiplegenomes.RAST.CDS.2590) or (Lelliottia_amnigena_S32_bc32__testmultiplegenomes.RAST.CDS.4279 or Lelliottia_amnigena_S32_bc32__testmultiplegenomes.RAST.CDS.292 or Lelliottia_amnigena_S32_bc32__testmultiplegenomes.RAST.CDS.293) | -
D-malate reversible transport via proton symport | H+ [extracellular space] + D-Malate [extracellular space] <=> H+ [cytosol] + D-Malate [cytosol] | several | - | Lelliottia_amnigena_S32_bc32__testmultiplegenomes.RAST.CDS.2971 or Lelliottia_amnigena_S32_bc32__testmultiplegenomes.RAST.CDS.2970 | -
L-malate reversible transport via proton symport | H+ [extracellular space] + L-malate [extracellular space] <=> H+ [cytosol] + L-malate [cytosol] | several | - | Lelliottia_amnigena_S32_bc32__testmultiplegenomes.RAST.CDS.4999 or Lelliottia_amnigena_S32_bc32__testmultiplegenomes.RAST.CDS.2161 | -
Mannose-6-phosphate transport via phosphate antiport | D-Mannose 6-phosphate [extracellular space] + 2 phosphate [cytosol] => D-Mannose 6-phosphate [cytosol] + 2 phosphate [extracellular space] | several | - | Lelliottia_amnigena_S32_bc32__testmultiplegenomes.RAST.CDS.2569 | -
mannotriose transport via ABC transporter | ATP [cytosol] + H2O [cytosol] + mannotriose (beta-1,4) [extracellular space] => ADP [cytosol] + H+ [cytosol] + mannotriose (beta-1,4) [cytosol] + phosphate [cytosol] | several | - | - | -
D-mannose transport via PEP:Pyr PTS | D-Mannose [extracellular space] + Phosphoenolpyruvate [cytosol] => D-Mannose 6-phosphate [cytosol] + Pyruvate [cytosol] | several | - | Lelliottia_amnigena_S32_bc32__testmultiplegenomes.RAST.CDS.5131 or (Lelliottia_amnigena_S32_bc32__testmultiplegenomes.RAST.CDS.4364 or Lelliottia_amnigena_S32_bc32__testmultiplegenomes.RAST.CDS.4365) or Lelliottia_amnigena_S32_bc32__testmultiplegenomes.RAST.CDS.5133 or Lelliottia_amnigena_S32_bc32__testmultiplegenomes.RAST.CDS.5133 or Lelliottia_amnigena_S32_bc32__testmultiplegenomes.RAST.CDS.5132 | -
L-methionyl-L-alanine transport via ABC system | ATP [cytosol] + H2O [cytosol] + L-methionyl-L-alanine [extracellular space] => ADP [cytosol] + H+ [cytosol] + L-methionyl-L-alanine [cytosol] + phosphate [cytosol] | several | - | Lelliottia_amnigena_S32_bc32__testmultiplegenomes.RAST.CDS.5811 or Lelliottia_amnigena_S32_bc32__testmultiplegenomes.RAST.CDS.5808 | -
D-methionine transport via ABC system | ATP [cytosol] + H2O [cytosol] + D-Methionine [extracellular space] => ADP [cytosol] + H+ [cytosol] + D-Methionine [cytosol] + phosphate [cytosol] | several | - | (Lelliottia_amnigena_S32_bc32__testmultiplegenomes.RAST.CDS.1632 or Lelliottia_amnigena_S32_bc32__testmultiplegenomes.RAST.CDS.1391 or Lelliottia_amnigena_S32_bc32__testmultiplegenomes.RAST.CDS.385 or Lelliottia_amnigena_S32_bc32__testmultiplegenomes.RAST.CDS.1390 or Lelliottia_amnigena_S32_bc32__testmultiplegenomes.RAST.CDS.384 or Lelliottia_amnigena_S32_bc32__testmultiplegenomes.RAST.CDS.1633) and (Lelliottia_amnigena_S32_bc32__testmultiplegenomes.RAST.CDS.1388 or Lelliottia_amnigena_S32_bc32__testmultiplegenomes.RAST.CDS.386 or Lelliottia_amnigena_S32_bc32__testmultiplegenomes.RAST.CDS.1631) | -
L-methionine S-oxide transport via ABC system | ATP [cytosol] + H2O [cytosol] + L-Methionine Sulfoxide [extracellular space] => ADP [cytosol] + H+ [cytosol] + L-Methionine Sulfoxide [cytosol] + phosphate [cytosol] | several | - | (Lelliottia_amnigena_S32_bc32__testmultiplegenomes.RAST.CDS.1390 or Lelliottia_amnigena_S32_bc32__testmultiplegenomes.RAST.CDS.1391 or Lelliottia_amnigena_S32_bc32__testmultiplegenomes.RAST.CDS.385 or Lelliottia_amnigena_S32_bc32__testmultiplegenomes.RAST.CDS.1632 or Lelliottia_amnigena_S32_bc32__testmultiplegenomes.RAST.CDS.1633 or Lelliottia_amnigena_S32_bc32__testmultiplegenomes.RAST.CDS.384) and (Lelliottia_amnigena_S32_bc32__testmultiplegenomes.RAST.CDS.386 or Lelliottia_amnigena_S32_bc32__testmultiplegenomes.RAST.CDS.1388 or Lelliottia_amnigena_S32_bc32__testmultiplegenomes.RAST.CDS.1631) | -
L-methionine R-oxide transport via ABC system | ATP [cytosol] + H2O [cytosol] + L-methionine-R-sulfoxide [extracellular space] => ADP [cytosol] + H+ [cytosol] + L-methionine-R-sulfoxide [cytosol] + phosphate [cytosol] | several | - | (Lelliottia_amnigena_S32_bc32__testmultiplegenomes.RAST.CDS.1388 or Lelliottia_amnigena_S32_bc32__testmultiplegenomes.RAST.CDS.386 or Lelliottia_amnigena_S32_bc32__testmultiplegenomes.RAST.CDS.1631) and (Lelliottia_amnigena_S32_bc32__testmultiplegenomes.RAST.CDS.1633 or Lelliottia_amnigena_S32_bc32__testmultiplegenomes.RAST.CDS.384 or Lelliottia_amnigena_S32_bc32__testmultiplegenomes.RAST.CDS.1390 or Lelliottia_amnigena_S32_bc32__testmultiplegenomes.RAST.CDS.385 or Lelliottia_amnigena_S32_bc32__testmultiplegenomes.RAST.CDS.1391 or Lelliottia_amnigena_S32_bc32__testmultiplegenomes.RAST.CDS.1632) | -
mannitol transport via PEP:Pyr PTS | D-Mannitol [extracellular space] + Phosphoenolpyruvate [cytosol] => D-Mannitol 1-phosphate [cytosol] + Pyruvate [cytosol] | several | - | (Lelliottia_amnigena_S32_bc32__testmultiplegenomes.RAST.CDS.4365 or Lelliottia_amnigena_S32_bc32__testmultiplegenomes.RAST.CDS.4364) or Lelliottia_amnigena_S32_bc32__testmultiplegenomes.RAST.CDS.2426 or Lelliottia_amnigena_S32_bc32__testmultiplegenomes.RAST.CDS.2426 or Lelliottia_amnigena_S32_bc32__testmultiplegenomes.RAST.CDS.2426 | -
manganese transport via ABC system | ATP [cytosol] + H2O [cytosol] + Mn2+ [extracellular space] => ADP [cytosol] + H+ [cytosol] + Mn2+ [cytosol] + phosphate [cytosol] | several | 3.6.3.35 | Lelliottia_amnigena_S32_bc32__testmultiplegenomes.RAST.CDS.1263 and Lelliottia_amnigena_S32_bc32__testmultiplegenomes.RAST.CDS.1265 and Lelliottia_amnigena_S32_bc32__testmultiplegenomes.RAST.CDS.1264 and Lelliottia_amnigena_S32_bc32__testmultiplegenomes.RAST.CDS.1266 | -
manganese transport in via proton symport | H+ [extracellular space] + Mn2+ [extracellular space] => H+ [cytosol] + Mn2+ [cytosol] | several | - | Lelliottia_amnigena_S32_bc32__testmultiplegenomes.RAST.CDS.4386 | -
methanesulfonate transport via ABC system (periplasm) | ATP [cytosol] + H2O [cytosol] + methanesulfonate [extracellular space] => ADP [cytosol] + H+ [cytosol] + methanesulfonate [cytosol] + phosphate [cytosol] | several | - | (Lelliottia_amnigena_S32_bc32__testmultiplegenomes.RAST.CDS.852 or Lelliottia_amnigena_S32_bc32__testmultiplegenomes.RAST.CDS.851) or (Lelliottia_amnigena_S32_bc32__testmultiplegenomes.RAST.CDS.855 or Lelliottia_amnigena_S32_bc32__testmultiplegenomes.RAST.CDS.854) or Lelliottia_amnigena_S32_bc32__testmultiplegenomes.RAST.CDS.856 | -
Sodium Proton Antiporter (H:Na Is 1:1) | H+ [extracellular space] + Sodium [cytosol] <=> H+ [cytosol] + Sodium [extracellular space] | several | - | Lelliottia_amnigena_S32_bc32__testmultiplegenomes.RAST.CDS.2665 or Lelliottia_amnigena_S32_bc32__testmultiplegenomes.RAST.CDS.4322 or Lelliottia_amnigena_S32_bc32__testmultiplegenomes.RAST.CDS.2841 or (Lelliottia_amnigena_S32_bc32__testmultiplegenomes.RAST.CDS.2330 or Lelliottia_amnigena_S32_bc32__testmultiplegenomes.RAST.CDS.2328 or Lelliottia_amnigena_S32_bc32__testmultiplegenomes.RAST.CDS.2329) or Lelliottia_amnigena_S32_bc32__testmultiplegenomes.RAST.CDS.2631 or Lelliottia_amnigena_S32_bc32__testmultiplegenomes.RAST.CDS.1840 or (Lelliottia_amnigena_S32_bc32__testmultiplegenomes.RAST.CDS.3812 or Lelliottia_amnigena_S32_bc32__testmultiplegenomes.RAST.CDS.3813 or Lelliottia_amnigena_S32_bc32__testmultiplegenomes.RAST.CDS.3811) or Lelliottia_amnigena_S32_bc32__testmultiplegenomes.RAST.CDS.1774 | -
Transport of Ammonium ion | Ammonium [extracellular space] <=> Ammonium [cytosol] | several | - | - | -
NADH:flavorubredoxin oxidoreductase, reversible | H+ + NADH + 2 Nitric oxide <=> H2O + Nitrous oxide + NAD+ | cytosol | - | Lelliottia_amnigena_S32_bc32__testmultiplegenomes.RAST.CDS.3985 | -
nickel transport via ABC system | ATP [cytosol] + H2O [cytosol] + nickel [extracellular space] => ADP [cytosol] + H+ [cytosol] + nickel [cytosol] + phosphate [cytosol] | several | 3.6.3.24 | Lelliottia_amnigena_S32_bc32__testmultiplegenomes.RAST.CDS.278 or Lelliottia_amnigena_S32_bc32__testmultiplegenomes.RAST.CDS.281 or Lelliottia_amnigena_S32_bc32__testmultiplegenomes.RAST.CDS.279 or (Lelliottia_amnigena_S32_bc32__testmultiplegenomes.RAST.CDS.4669 or Lelliottia_amnigena_S32_bc32__testmultiplegenomes.RAST.CDS.1615 or Lelliottia_amnigena_S32_bc32__testmultiplegenomes.RAST.CDS.1281 or Lelliottia_amnigena_S32_bc32__testmultiplegenomes.RAST.CDS.1280 or Lelliottia_amnigena_S32_bc32__testmultiplegenomes.RAST.CDS.1614 or Lelliottia_amnigena_S32_bc32__testmultiplegenomes.RAST.CDS.1613 or Lelliottia_amnigena_S32_bc32__testmultiplegenomes.RAST.CDS.1279 or Lelliottia_amnigena_S32_bc32__testmultiplegenomes.RAST.CDS.4668 or Lelliottia_amnigena_S32_bc32__testmultiplegenomes.RAST.CDS.1612) or Lelliottia_amnigena_S32_bc32__testmultiplegenomes.RAST.CDS.280 or Lelliottia_amnigena_S32_bc32__testmultiplegenomes.RAST.CDS.282 or (Lelliottia_amnigena_S32_bc32__testmultiplegenomes.RAST.CDS.4667 or Lelliottia_amnigena_S32_bc32__testmultiplegenomes.RAST.CDS.1278 or Lelliottia_amnigena_S32_bc32__testmultiplegenomes.RAST.CDS.1609) or Lelliottia_amnigena_S32_bc32__testmultiplegenomes.RAST.CDS.3982 or (Lelliottia_amnigena_S32_bc32__testmultiplegenomes.RAST.CDS.4666 or Lelliottia_amnigena_S32_bc32__testmultiplegenomes.RAST.CDS.1277 or Lelliottia_amnigena_S32_bc32__testmultiplegenomes.RAST.CDS.1610) | -